Lipopolysaccharide biosynthesis in Pseudoflavonifractor capillosus ERR1022447
Subsystem of AGORA2 Pseudoflavonifractor capillosus ERR1022447, a genome-scale metabolic model of Pseudoflavonifractor capillosus ERR1022447, version 2.01. It holds 4 reactions and 4 genes.
Reactions are grouped by the subsystem they have in other AGORA2 strains.

1. Glucosyltransferase IV, reversible, EC 2.4.1.-
   phosphate + Sucrose ⇌ D-Fructose + D-Glucose 1-phosphate  (cytoplasm)
   Genes: ERR1022447.contigs.RAST.CDS.3732

2. 3-deoxy-D-manno-octulosonic-acid 8-phosphate synthease, reversible, EC 2.5.1.55
   D-Arabinose 5-phosphate + H2O + Phosphoenolpyruvate ⇌ 3-Deoxy-D-manno-octulosonate 8-phosphate + phosphate  (cytoplasm)
   Genes: ERR1022447.contigs.RAST.CDS.820

3. 3-deoxy-manno-octulosonate-8-phosphatase, EC 3.1.3.45
   H2O + 3-Deoxy-D-manno-octulosonate 8-phosphate → 3-Deoxy-D-manno-2-octulosonate + phosphate  (cytoplasm)
   Genes: ERR1022447.contigs.RAST.CDS.822

4. 3-deoxy-manno-octulosonate cytidylyltransferase, EC 2.7.7.38
   CTP + 3-Deoxy-D-manno-2-octulosonate → CMP-3-deoxy-D-manno-octulosonate + Diphosphate  (cytoplasm)
   Genes: ERR1022447.contigs.RAST.CDS.819

Genes: ERR1022447.contigs.RAST.CDS.3732, ERR1022447.contigs.RAST.CDS.819, ERR1022447.contigs.RAST.CDS.822, ERR1022447.contigs.RAST.CDS.820